Aeromonadaceae.ensembl (danielriosgarza/NutritionOrNature): Glyoxylate and dicarboxylate metabolism
Organism: Aeromonas cavernicola
22 reactions and 28 genes.
The model file names no subsystems; reactions are grouped by the subsystem or pathway that their identifiers have in BiGG, VMH, KEGG or MetaCyc, so a group may be only a fragment of its pathway.

- Glycerate + NAD ⇌ H+ + NADH + Tartronate semialdehyde in the cytosol. (R)-Glycerate:NAD+ oxidoreductase (EC 1.1.1.60), encoded by 1006623.3.peg.3398 or 1006623.3.peg.3398.
- Hydroxypyruvate ⇌ Tartronate semialdehyde in the cytosol. hydroxypyruvate aldose-ketose-isomerase (EC 5.3.1.22), encoded by 1006623.3.peg.3397.
- Glycerate + NADP ⇌ NADPH + H+ + Tartronate semialdehyde in the cytosol. (R)-Glycerate:NADP+ oxidoreductase (EC 1.1.1.60), encoded by 1006623.3.peg.3398 or 1006623.3.peg.3398.
- Isocitrate ⇌ Glyoxalate + Succinate in the cytosol. isocitrate glyoxylate-lyase (succinate-forming) (EC 4.1.3.1), encoded by 1006623.3.peg.3302.
- H+ + 2 Glyoxalate → Tartronate semialdehyde + CO2 in the cytosol. glyoxylate carboxy-lyase (dimerizing; tartronate-semialdehyde-forming) (EC 4.1.1.47), encoded by 1006623.3.peg.3399.
- 4-Hydroxy-2-oxoglutarate ⇌ Glyoxalate + Pyruvate in the cytosol. 4-hydroxy-2-oxoglutarate glyoxylate-lyase (pyruvate-forming) (EC 4.1.3.16, 4.1.3.42), encoded by ((1006623.3.peg.3284 or 1006623.3.peg.594) and (1006623.3.peg.3284 or 1006623.3.peg.594)) or 1006623.3.peg.594 or 1006623.3.peg.3284.
- CO2 + 2-Hydroxy-3-oxoadipate ⇌ Glyoxalate + H+ + 2-Oxoglutarate in the cytosol. 2-oxoglutarate:glyoxylate succinaldehydetransferase (decarboxylating) (EC 2.2.1.5), encoded by 1006623.3.peg.1976 or 1006623.3.peg.2075.
- 2 Oxidizedferredoxin + 2 L-Glutamate ⇌ 2 H+ + 2-Oxoglutarate + 2 Reducedferredoxin + L-Glutamine in the cytosol. L-Glutamate:ferredoxin oxidoreductase (transaminating) (EC 1.4.7.1), encoded by 1416627.3.peg.1035.
- NADP + Glycolate ⇌ NADPH + H+ + Glyoxalate in the cytosol. Glycolate:NADP+ oxidoreductase (EC 1.1.1.26, 1.1.1.79), encoded by 1283284.3.peg.337 and 1283284.3.peg.337.
- Glycolate + NAD ⇌ Glyoxalate + H+ + NADH in the cytosol. Glycolate:NAD+ oxidoreductase (EC 1.1.1.26, 1.1.1.29, 1.1.99.14), encoded by (1283284.3.peg.337 and 1283284.3.peg.337) or 1283284.3.peg.337.
- L-erythro-3-Methylmalyl-CoA ⇌ Mesaconyl-CoA + H2O in the cytosol. rxn03440 (EC 4.2.1.148), encoded by 1006623.3.peg.1565 or 1006623.3.peg.1801 or 1006623.3.peg.1006 or 1006623.3.peg.2749.
- 10-Formyltetrahydrofolate + H2O → Formate + H+ + Tetrahydrofolate in the cytosol. 10-Formyltetrahydrofolate amidohydrolase (EC 3.5.1.10), encoded by 1006623.3.peg.460.
- Formate + NAD → NADH + CO2 in the cytosol. Formate:NAD+ oxidoreductase (EC 1.17.1.9, 1.2.1.2), encoded by 105751.6.peg.1346.
- DMF + H2O ⇌ Formate + (CH3)2NH in the cytosol. N,N-Dimethylformamide amidohydrolase (EC 3.5.1.56), encoded by 1283284.3.peg.3158 or 1283284.3.peg.1474.
- Glycine + Tetrahydrofolate + NAD ⇌ CO2 + 5-10-Methylenetetrahydrofolate + NH3 + NADH in the cytosol. glycine synthase (EC 1.4.4.2, 1.8.1.4, 2.1.2.10), encoded by 1006623.3.peg.3621.
- H2O + 2-Phosphoglycolate → Phosphate + Glycolate in the cytosol. 2-Phosphoglycolate phosphohydrolase (EC 3.1.3.18), encoded by 1006623.3.peg.134.
- O2 + Glycolate → Glyoxalate + H2O2 in the cytosol. Glycolate:oxygen 2-oxidoreductase (EC 1.1.3.15), encoded by 129578.3.peg.989.
- (R)-3-Hydroxybutanoyl-CoA ⇌ H2O + Crotonyl-CoA in the cytosol. (3R)-3-Hydroxybutanoyl-CoA hydro-lyase (EC 4.2.1.55), encoded by 105751.6.peg.357.
- NADP + (R)-3-Hydroxybutanoyl-CoA ⇌ NADPH + H+ + Acetoacetyl-CoA in the cytosol. (R)-3-Hydroxybutanoyl-CoA:NADP+ oxidoreductase (EC 1.1.1.36), encoded by 105751.6.peg.294 or 105751.6.peg.294.
- H+ + Hydroxypyruvate ⇌ Glycolaldehyde + CO2 in the cytosol. hydroxypyruvate carboxy-lyase (glycolaldehyde-forming) (EC 4.1.1.40), encoded by 1216980.4.peg.1932 or 1216980.4.peg.1510.
- Tartrate → H2O + Oxaloacetate in the cytosol. (R,R)-tartrate hydro-lyase (oxaloacetate-forming) (EC 4.2.1.32), encoded by 1907416.3.peg.595 or 1907416.3.peg.596.
- ATP + Oxalate + CoA ⇌ Oxalyl-CoA + PPi + AMP in the cytosol. Oxalate:CoA ligase (AMP-forming) (EC 6.2.1.8), encoded by 1907416.3.peg.2778.